Organism: Homo sapiens

Components:
- MPHOSPH10 (U3 small nucleolar ribonucleoprotein protein MPP10, UniProt O00566)
- MAGEB2 (Melanoma-associated antigen B2, UniProt O15479)
- ZBTB48 (Zinc finger and BTB domain-containing protein 48, UniProt P10074)
- ZBTB41 (Zinc finger and BTB domain-containing protein 41, UniProt Q5SVQ8)
- PURB (Transcriptional regulator protein Pur-beta, UniProt Q96QR8)
- RPF2 (Ribosome production factor 2 homolog, UniProt Q9H7B2)

hu.MAP: huMAP3_10045.1
Evidence: machine learning method evidence used in automatic assertion (ECO:0008004)

Complex: Predicted complex MAGEB2-MPHOSPH10-PURB-RPF2 and others
Complex Portal accession: CPX-20982